Organism: Galdieria sulphuraria
Source: MapMan bin assignment (Mercator4 X4, Ensembl Plants 39)

Genes assigned to this bin (1):
- Gasu_49960 (pleiotropic regulator 1)

MapMan bin: RNA processing > RNA splicing > spliceosome-associated non-snRNP MOS4-associated complex (MAC) > core components > PRL1/MAC2 component
Identifier: 16.4.5.1.3
Parent bin: RNA processing > RNA splicing > spliceosome-associated non-snRNP MOS4-associated complex (MAC) > core components
